UMP biosynthesis via de novo pathway in Nitrosomonas mobilis

Class: Pyrimidine metabolism. Proteins placed by automatic annotation (unreviewed entries).

Sub-pathway: (S)-dihydroorotate from bicarbonate
Step 1 of 3: carbamoyl-phosphate synthase (glutamine-hydrolyzing) (EC 6.3.5.5); glutaminase (EC 3.5.1.2). Genes: carA (NSMM_370065, A0A1G5SDK1)
  hydrogencarbonate + L-glutamine + 2 ATP + H2O = carbamoyl phosphate + L-glutamate + 2 ADP + phosphate + 2 H(+) [RHEA:18633]
  L-glutamine + H2O = L-glutamate + NH4(+) [RHEA:15889]
Step 1 of 3: carbamoyl-phosphate synthase (glutamine-hydrolyzing) (EC 6.3.5.5); carbamoyl-phosphate synthase (ammonia) (EC 6.3.4.16). Genes: carB (NSMM_370064, A0A1G5SDM1)
  hydrogencarbonate + L-glutamine + 2 ATP + H2O = carbamoyl phosphate + L-glutamate + 2 ADP + phosphate + 2 H(+) [RHEA:18633]
  hydrogencarbonate + NH4(+) + 2 ATP = carbamoyl phosphate + 2 ADP + phosphate + 2 H(+) [RHEA:18029]
Step 2 of 3: aspartate carbamoyltransferase (EC 2.1.3.2). Genes: pyrB (NSMM_150136, A0A1G5SBB8)
  carbamoyl phosphate + L-aspartate = N-carbamoyl-L-aspartate + phosphate + H(+) [RHEA:20013]
Step 3 of 3: dihydroorotase (EC 3.5.2.3). Genes: pyrC (NSMM_500080, A0A1G5SHD1)
  (S)-dihydroorotate + H2O = N-carbamoyl-L-aspartate + H(+) [RHEA:24296]

Sub-pathway: orotate from (S)-dihydroorotate (quinone route)
Step 1 of 1: dihydroorotate dehydrogenase (quinone) (EC 1.3.5.2). Genes: pyrD (NSMM_230013, A0A1G5SBQ4)
  (S)-dihydroorotate + a quinone = orotate + a quinol [RHEA:30187]

Sub-pathway: UMP from orotate
Step 1 of 2: orotate phosphoribosyltransferase (EC 2.4.2.10). Genes: pyrE (NSMM_380115, A0A1G5SE69)
  orotidine 5'-phosphate + diphosphate = orotate + 5-phospho-alpha-D-ribose 1-diphosphate [RHEA:10380]
Step 2 of 2: orotidine-5'-phosphate decarboxylase (EC 4.1.1.23). Genes: pyrF (NSMM_500052, A0A1G5SGL2)
  orotidine 5'-phosphate + H(+) = UMP + CO2 [RHEA:11596]
